Organism: Pseudomonas graminis. Proteins placed by automatic annotation (unreviewed entries).

Sub-pathway: GDP-alpha-D-mannose from alpha-D-mannose 1-phosphate (GTP route)
Step 1 of 1: mannose-1-phosphate guanylyltransferase (EC 2.7.7.13); mannose-6-phosphate isomerase (EC 5.3.1.8). Genes: FX982_04592 (A0A6M8MFQ3), FX982_00698 (A0A6M8MMA2)
  alpha-D-mannose 1-phosphate + GTP + H(+) = GDP-alpha-D-mannose + diphosphate [RHEA:15229]
  D-mannose 6-phosphate = D-fructose 6-phosphate [RHEA:12356]

Pathway: GDP-alpha-D-mannose biosynthesis (nucleotide-sugar biosynthesis) in Pseudomonas graminis.
